AGORA2 Lachnospiraceae nov ERR1022343: Cell wall biosynthesis
Organism: Lachnospiraceae nov ERR1022343
30 reactions and 17 genes.
Reactions are grouped by the subsystem they have in other AGORA2 strains.

reaction | equation | compartment | EC | gene rule | PMID
CDPGLYCGPT: CDP-glycerol polyglycerophosphate glycerophosphotransferase | N-Acetyl-beta-D-mannosaminyl-1,4-N-acetyl-D- glucosaminyldiphosphoundecaprenol + 45 CDPglycerol <-> 45 CMP + 45 H+ + Prenol-45n teichoic acid | cytoplasm | - | - | -
ALAPGPL: D-alanine-polyphosphoribitol ligase | 45 D-alanine + 45 ATP + Prenol-45n teichoic acid -> 45 AMP + 45 H2O + 45 Diphosphate + Prenol-45n teichoic acid-alanine substituted | cytoplasm | - | - | -
TECAAE: Teichoic acid D-alanine substituted export | Peptidoglycan polymer (n-1 subunits) + Prenol-45n teichoic acid-alanine substituted <-> glycerol teichoic acid (n=45), linked, D-ala substituted + Undecaprenyl phosphate | cytoplasm | - | ERR1022343.contigs.RAST.CDS.2908 and unknown gene | -
ACGAMT: UDP-N-acetylglucosamine:undecaprenylphosphate N-acetylglucosamine -1-phosphate transferase | UDP-N-acetyl-alpha-D-glucosamine(2-) + Undecaprenyl phosphate -> UMP + Undecaprenyl diphospho N-acetyl-glucosamine | cytoplasm | 2.7.8.33 | - | -
TECA4S: Minor teichoic acid synthesis (n=30) | H2O + 30 UDP-N-acetyl-D-galactosamine(2-) + 30 UDPglucose <-> minor teichoic acid (acetylgalactosamine glucose phosphate, n=30) + 30 UDP + 30 UMP | cytoplasm | - | - | -
PAPPT2: phospho-N-acetylmuramoyl-pentapeptide-transferase (gamma-glutamate) | UDP-N-acetylmuramoyl-L-alanyl-gamma-D-glutamyl-L-lysyl-D-alanyl-D-alanine + Undecaprenyl phosphate -> Undecaprenyl-diphospho-N-acetylmuramoyl-L-alanyl-gamma-D-glutamyl-L-lysyl-D-alanyl-D-alanine + UMP | cytoplasm | 2.7.8.13 | ERR1022343.contigs.RAST.CDS.978 | -
UAGPT2: UDP-N-acetylglucosamine-N-acetylmuramyl-(pentapeptide)pyrophosphoryl-undecaprenol N-acetylglucosamine transferase | Undecaprenyl-diphospho-N-acetylmuramoyl-L-alanyl-gamma-D-glutamyl-L-lysyl-D-alanyl-D-alanine + UDP-N-acetyl-alpha-D-glucosamine(2-) -> H+ + Undecaprenyl-diphospho-N-acetylmuramoyl-(N-acetylglucosamine)-L-alanyl-gamma-D-glutamyl-L-lysyl-D-alanyl-D-alanine + UDP | cytoplasm | 2.4.1.227 | ERR1022343.contigs.RAST.CDS.1217 | -
GLNSP2: glutamine synthetase (uaaGgla) | ATP + Ammonium + Undecaprenyl-diphospho-N-acetylmuramoyl-(N-acetylglucosamine)-L-alanyl-gamma-D-glutamyl-L-lysyl-D-alanyl-D-alanine -> ADP + H+ + phosphate + Undecaprenyl-diphospho-N-acetylmuramoyl-(N-acetylglucosamine)-L-alanyl-D-isoglutaminyl-L-lysyl-D-alanyl-D-alanine | cytoplasm | 6.3.1.2 | ERR1022343.contigs.RAST.CDS.1517 | -
PAPPT3: phospho-N-acetylmuramoyl-pentapeptide-transferase (meso-2,6-diaminopimelate) | Undecaprenyl phosphate + UDP-N-acetylmuramoyl-L-alanyl-D-glutamyl-meso-2,6-diaminopimeloyl-D-alanyl-D-alanine -> Undecaprenyl-diphospho-N-acetylmuramoyl-L-alanyl-D-glutamyl-meso-2,6-diaminopimeloyl-D-alanyl-D-alanine + UMP | cytoplasm | 2.7.8.13 | ERR1022343.contigs.RAST.CDS.978 | -
UAGPT3: UDP-N-acetylglucosamine-N-acetylmuramyl-(pentapeptide)pyrophosphoryl-undecaprenol N-acetylglucosamine transferase | UDP-N-acetyl-alpha-D-glucosamine(2-) + Undecaprenyl-diphospho-N-acetylmuramoyl-L-alanyl-D-glutamyl-meso-2,6-diaminopimeloyl-D-alanyl-D-alanine -> H+ + Undecaprenyl-diphospho-N-acetylmuramoyl-(N-acetylglucosamine)-L-ala-D-glu-meso-2,6-diaminopimeloyl-D-ala-D-ala + UDP | cytoplasm | 2.4.1.227 | ERR1022343.contigs.RAST.CDS.1217 | -
GLNSP3: glutamine synthetase (uaagmda) | ATP + Ammonium + Undecaprenyl-diphospho-N-acetylmuramoyl-(N-acetylglucosamine)-L-ala-D-glu-meso-2,6-diaminopimeloyl-D-ala-D-ala -> ADP + H+ + phosphate + Undecaprenyl-diphospho-N-acetylmuramoyl-(N-acetylglucosamine)-L-alanyl-D-glutaminyl-meso-2,6-diaminopimeloyl-D-alanyl-D-alanine | cytoplasm | 6.3.1.2 | ERR1022343.contigs.RAST.CDS.1517 | -
PEPGLY: Peptidoglycan subunit synthesis | Peptidoglycan polymer (n-1 subunits) + H+ + Undecaprenyl-diphospho-N-acetylmuramoyl-(N-acetylglucosamine)-L-ala-D-glu-meso-2,6-diaminopimeloyl-D-ala-D-ala -> Peptidoglycan polymer (n subunits) + CO2 + Undecaprenyl diphosphate | cytoplasm | - | ERR1022343.contigs.RAST.CDS.1103 | -
UDCPDP: undecaprenyl-diphosphatase | H2O + Undecaprenyl diphosphate -> H+ + phosphate + Undecaprenyl phosphate | cytoplasm | 3.6.1.27 | ERR1022343.contigs.RAST.CDS.2609 | -
TECAGE: Teichoic acid glucose substituted export | Peptidoglycan polymer (n-1 subunits) + Prenol-45n teichoic acid-glucose substituted <-> glycerol teichoic acid (n=45), linked, glucose substituted + Undecaprenyl phosphate | cytoplasm | - | unknown gene and ERR1022343.contigs.RAST.CDS.2908 | -
TECAUE: Teichoic acid unsubstituted export | Peptidoglycan polymer (n-1 subunits) + Prenol-45n teichoic acid <-> glycerol teichoic acid (n=45), linked, unsubstituted + Undecaprenyl phosphate | cytoplasm | - | ERR1022343.contigs.RAST.CDS.2908 and unknown gene | -
PGPGT: Polyglycerol-phosphate alpha-glucosyltransferase | Prenol-45n teichoic acid + 45 UDPglucose <-> 45 H+ + Prenol-45n teichoic acid-glucose substituted + 45 UDP | cytoplasm | - | - | -
G1PACT: glucosamine-1-phosphate N-acetyltransferase | Acetyl-CoA + D-Glucosamine 1-phosphate -> N-Acetyl-D-glucosamine 1-phosphate + CoA + H+ | cytoplasm | 2.3.1.157 | unknown gene and ERR1022343.contigs.RAST.CDS.2300 | -
GLNSP1: glutamine synthetase (uaaAgld) | ATP + Ammonium + Undecaprenyl-diphospho-N-acetylmuramoyl-(N-acetylglucosamine)-L-alanyl-D-glutamyl-L-lysyl-D-alanyl-D-alanine -> ADP + H+ + phosphate + Undecaprenyl-diphospho-N-acetylmuramoyl-(N-acetylglucosamine)-L-alanyl-D-glutaminyl-L-lysyl-D-alanyl-D-alanine | cytoplasm | 6.3.1.2 | ERR1022343.contigs.RAST.CDS.1517 | -
HDG3PACT: Hexadecanoyl(palmitoyl)-glycerol-3-phosphate O-acyltransferase | Glycerol 3-phosphate + fa6coa,Iso-C16:0 CoA Isohexadecanoyl-CoA <-> 1-hexadecanoyl-sn-glycerol 3-phosphate + CoA | cytoplasm | - | ERR1022343.contigs.RAST.CDS.714 and ERR1022343.contigs.RAST.CDS.689 | -
PGAMT: phosphoglucosamine mutase | D-Glucosamine 1-phosphate <-> D-Glucosamine 6-phosphate | cytoplasm | 5.4.2.10 | ERR1022343.contigs.RAST.CDS.2007 | -
SGAT: Stearoyl-glycerol-3-phosphate O-acyltransferase | Glycerol 3-phosphate + Stearoyl-CoA (n-C18:0CoA) -> 1-octadecanoyl-sn-glycerol 3-phosphate + CoA | cytoplasm | - | ERR1022343.contigs.RAST.CDS.689 and ERR1022343.contigs.RAST.CDS.714 | -
TDG3PACT: Tetradecanoyl-CoA(myristoyl)-glycerol-3-phosphate O-acyltransferase | Glycerol 3-phosphate + Tetradecanoyl-CoA (n-C14:0CoA) <-> 1-tetradecanoyl-sn-glycerol 3-phosphate + CoA | cytoplasm | - | ERR1022343.contigs.RAST.CDS.714 and ERR1022343.contigs.RAST.CDS.689 | -
TDPDRE: DTDP-4-Dehydrorhamnose 3, 5-Epimerase | dTDP-4-dehydro-6-deoxy-alpha-D-glucose(2-) -> dTDP-4-dehydro-6-deoxy-L-mannose(2-) | cytoplasm | 5.1.3.13 | ERR1022343.contigs.RAST.CDS.2905 | -
UAPGR: UDP-N-acetylenolpyruvoylglucosamine reductase | H+ + NADPH + UDP-N-acetyl-3-O-(1-carboxyvinyl)-D-glucosamine -> NADP+ + UDP-N-acetylmuramate | cytoplasm | 1.1.1.158 | ERR1022343.contigs.RAST.CDS.2144 | -
UAMAS: UDP-N-acetylmuramoyl-L-alanine synthetase | L-alanine + ATP + UDP-N-acetylmuramate -> ADP + H+ + phosphate + UDP-N-acetylmuramoyl-L-alanine | cytoplasm | 6.3.2.8 | ERR1022343.contigs.RAST.CDS.2232 | -
UAMAGS: UDP-N-acetylmuramoyl-L-alanyl-D-glutamate synthetase | ATP + D-Glutamate + UDP-N-acetylmuramoyl-L-alanine -> ADP + H+ + phosphate + UDP-N-acetylmuramoyl-L-alanyl-D-glutamate | cytoplasm | 6.3.2.9 | ERR1022343.contigs.RAST.CDS.977 | -
UAAGDS: UDP-N-acetylmuramoyl-L-alanyl-D-glutamyl-meso-2,6-diaminopimelate synthetase | meso-2,6-Diaminoheptanedioate + ATP + UDP-N-acetylmuramoyl-L-alanyl-D-glutamate -> ADP + H+ + phosphate + UDP-N-acetylmuramoyl-L-alanyl-D-gamma-glutamyl-meso-2,6-diaminopimelate | cytoplasm | 6.3.2.13 | ERR1022343.contigs.RAST.CDS.2970 | -
UGMDDS: UDP-N-acetylmuramoyl-L-alanyl-D-glutamyl-meso-2,6-diaminopimeloyl-D-alanyl-D-alanine synthetase | D-Alanyl-D-alanine + ATP + UDP-N-acetylmuramoyl-L-alanyl-D-gamma-glutamyl-meso-2,6-diaminopimelate -> ADP + H+ + phosphate + UDP-N-acetylmuramoyl-L-alanyl-D-glutamyl-meso-2,6-diaminopimeloyl-D-alanyl-D-alanine | cytoplasm | 6.3.2.15 | - | -
UDCPDPS: Undecaprenyl diphosphate synthase | Farnesyl diphosphate + 8 Isopentenyl diphosphate -> 8 Diphosphate + Undecaprenyl diphosphate | cytoplasm | 2.5.1.31 | ERR1022343.contigs.RAST.CDS.3061 | -
URFGTT | 2-Octaprenyl-6-methoxy-1,4-benzoquinone + S-Adenosyl-L-methionine -> 2-Octaprenyl-3-methyl-6-methoxy-1,4-benzoquinone + S-Adenosyl-L-homocysteine + H+ | cytoplasm | 2.1.1.- | ERR1022343.contigs.RAST.CDS.1023 | -